Pathway: Aminobenzoate degradation - Thalassoporum mexicanum
KEGG pathway pseu00627
Organism: Thalassoporum mexicanum (Prokaryotes > Bacteria > Cyanobacteriota > Thalassoporum)
The steps and any description are KEGG's general ones. This genome's genes are matched to them by orthology.
Class: Metabolism > Xenobiotics biodegradation and metabolism

Reactions
* Benzoyl phosphate => Benzoate. Benzoyl phosphate + H2O <=> Benzoate + Orthophosphate (R01421, EC 3.6.1.7). Catalysed by acylphosphatase: Pse7367_2650.
* Phenol => 4-Hydroxybenzoate. 4-Hydroxybenzoate <=> Phenol + CO2 (R01238, EC 4.1.1.61). Catalysed by flavin prenyltransferase: Pse7367_1288.
* Benzonitrile => Benzamide. Benzonitrile + H2O <=> Benzamide (R05596, EC 4.2.1.84). Catalysed by nitrile hydratase subunit alpha: Pse7367_2071; nitrile hydratase subunit beta: Pse7367_1910, Pse7367_2072.

Compounds on the reference map, across all species
Catechol; Anthranilate; Phenol; 4-Hydroxybenzoate; Benzoate; 2,3-Dihydroxybenzoate; 3,4-Dihydroxybenzoate; Benzaldehyde; Aniline; p-Benzoquinone; Benzoyl-CoA; Hydroquinone; 4-Aminobenzoate; 3-Hydroxyanthranilate; 4-Hydroxybenzaldehyde; 4-Hydroxy-3-methoxy-benzaldehyde; 4-Nitrophenol; Crotonoyl-CoA; 1,2,3-Trihydroxybenzene; (S)-3-Hydroxybutanoyl-CoA; Gallate; o-Methoxyphenol; (R)-Mandelate; (S)-Mandelate; 2-Aminophenol; alpha-Oxo-benzeneacetic acid; Phloroglucinol; 2-Maleylacetate; 4-Nitrocatechol; Anthraniloyl-CoA; 4-Hydroxyaniline; Hydroxylaminobenzene; Phenolic phosphate; Benzene-1,2,4-triol; 4-Hydroxybenzoyl-CoA; (S)-4-Hydroxymandelate; 4-Nitrophenyl phosphate; 4-Hydroxyphenylglyoxylate; 2-Pyrone-4,6-dicarboxylate; 2-Aminomuconate semialdehyde; (1E)-4-Oxobut-1-ene-1,2,4-tricarboxylate; 4-Carboxy-2-hydroxymuconate semialdehyde; 2-Amino-5-oxocyclohex-1-enecarbonyl-CoA; 3-O-Methylgallate; Benzoyl phosphate; Vanillyl alcohol; 4-Aminobenzenesulfonate; Terephthalate; Parathion; Aminoparathion; Paraoxon; Diethylthiophosphoric acid; Diethylphosphoric acid; Vanillate; 4-Carboxy-4'-sulfoazobenzene; 4-Sulfocatechol; 3-Sulfomuconate; 4-Sulfolactone; Dihydrophloroglucinol; Nitrobenzene; Nitrosobenzene; 2-Hydroxy-1,4-benzoquinone; (R)-Mandelamide; 1,4-Cyclohexanedione; Benzonitrile; Benzamide; Syringic acid; 3-Nitrophenol; 3-Hydroxyaminophenol; Aminohydroquinone; Phenylboronic acid; o-Nitrobenzoate; o-Hydroxylaminobenzoate; Cyclopropanecarboxylate; Cyclopropanecarboxyl-CoA; 3-Hydroxy-5-oxohexanoate; 3-Hydroxy-5-oxohexanoyl-CoA; Thiobenzamide; Thiobenzamide S-oxide; Thiobenzamide S,S-dioxide; 5-Carboxyvanillic acid; 4-Carboxy-2-hydroxy-6-methoxy-6-oxohexa-2,4-dienoate; 5,5'-Dehydrodivanillate; 2,2',3-Trihydroxy-3'-methoxy-5,5'-dicarboxybiphenyl; 4-[2-(5-Carboxy-2-hydroxy-3-methoxyphenyl)-2-oxoethylidene]-2-hydroxy-2-pentenedioate; 4-Aminocatechol

Related pathways
* Chlorocyclohexane and chlorobenzene degradation; Tryptophan metabolism
